Starch and sucrose metabolism - Streptomyces finlayi
KEGG pathway sfiy00500
Organism: Streptomyces finlayi (Prokaryotes > Bacteria > Actinomycetota > Streptomyces)
Derived from the reference map by orthology, which does not show that the pathway is active here.
Class: Metabolism > Carbohydrate metabolism

Trehalose biosynthesis, D-glucose-1P => trehalose (module M00565, partly present)
Step 1: D-Glucose 1-phosphate => ADP-glucose. Reaction R00948. No gene is listed for this step.
Step 2: ADP-glucose => Amylose. Reaction R02421. No gene is listed for this step.
Step 3: Amylose <=> Starch (R02110, EC 2.4.1.18). Catalysed by 1,4-alpha-glucan branching enzyme: glgB (F0344_09600).
Step 4: Starch => Maltodextrin. Starch + n H2O <=> (n+1) Maltodextrin (R11261, EC 3.2.1.68). Catalysed by isoamylase: glgX (F0344_05140), glgX (F0344_09560).
Step 5: Maltodextrin <=> 1-alpha-D-[(1->4)-alpha-D-Glucosyl](n-1)-alpha-D-glucopyranoside (R01824, EC 5.4.99.15). Catalysed by (1->4)-alpha-D-glucan 1-alpha-D-glucosylmutase: treY (F0344_05145).
Step 6: 1-alpha-D-[(1->4)-alpha-D-Glucosyl](n-1)-alpha-D-glucopyranoside => alpha,alpha-Trehalose. 1-alpha-D-[(1->4)-alpha-D-Glucosyl](n-1)-alpha-D-glucopyranoside + H2O <=> alpha,alpha-Trehalose + Maltodextrin (R11256, EC 3.2.1.141). Catalysed by maltooligosyltrehalose trehalohydrolase: treZ (F0344_05180).

Glycogen degradation, glycogen => glucose-6P (module M00855, partly present)
Step 1: Starch => D-Glucose 1-phosphate. Starch + Orthophosphate <=> Amylose + D-Glucose 1-phosphate (R02111, EC 2.4.1.1). Catalysed by glycogen phosphorylase: glgP (F0344_09580); 4-alpha-glucanotransferase: malQ (F0344_24715).
Step 2: D-Glucose 1-phosphate <=> D-Glucose 6-phosphate (R08639, EC 5.4.2.2). Catalysed by phosphoglucomutase: F0344_33445.

Further reactions
D-Glucose 1-phosphate => UDP-glucose. UTP + D-Glucose 1-phosphate <=> Diphosphate + UDP-glucose (R00289, EC 2.7.7.9). Catalysed by UTP--glucose-1-phosphate uridylyltransferase: galU (F0344_21405).
D-Glucose => D-Glucose 6-phosphate. ATP + D-Glucose <=> ADP + D-Glucose 6-phosphate (R00299, EC 2.7.1.2). Catalysed by glucokinase: F0344_04290, F0344_15375, F0344_27735, F0344_32660.
D-Glucose 6-phosphate <=> D-Fructose 6-phosphate (R00771, EC 5.3.1.9). Catalysed by glucose-6-phosphate isomerase: F0344_28705.
UDP-glucose + D-Glucose 6-phosphate => alpha,alpha'-Trehalose 6-phosphate. UDP-glucose + alpha-D-Glucose 6-phosphate <=> UDP + alpha,alpha'-Trehalose 6-phosphate (R02737, EC 2.4.1.15). Catalysed by trehalose 6-phosphate synthase: F0344_15340.
alpha,alpha'-Trehalose 6-phosphate => alpha,alpha-Trehalose. alpha,alpha'-Trehalose 6-phosphate + H2O <=> alpha,alpha-Trehalose + Orthophosphate (R02778, EC 3.1.3.12). Catalysed by trehalose 6-phosphate phosphatase: otsB (F0344_15345).
alpha,alpha-Trehalose => alpha,alpha'-Trehalose 6-phosphate. alpha,alpha-Trehalose + Protein N(pi)-phospho-L-histidine <=> alpha,alpha'-Trehalose 6-phosphate + Protein histidine (R02780, EC 2.7.1.201). Catalysed by sugar PTS system EIIA component: F0344_31515.
alpha-Maltose 1-phosphate => Amylose. alpha-Maltose 1-phosphate + Amylose(n) <=> Orthophosphate + Amylose(n+2) (R09994, EC 2.4.99.16). Catalysed by starch synthase (maltosyl-transferring): F0344_09585.
Cellulose => Cellobiose. Cellulose + H2O <=> Cellulose + Cellobiose (R02886, EC 3.2.1.91). Catalysed by cellulose 1,4-beta-cellobiosidase: F0344_33735.
Cellobiose => D-Glucose. Cellobiose + H2O <=> 2 D-Glucose (R00306, EC 3.2.1.21). Catalysed by beta-glucosidase: F0344_03235, F0344_09155, F0344_26220; beta-glucosidase: F0344_11550, F0344_23360, F0344_34000.
6-Phospho-beta-D-glucosyl-(1,4)-D-glucose => D-Glucose 6-phosphate + D-Glucose. 6-Phospho-beta-D-glucosyl-(1,4)-D-glucose + H2O <=> D-Glucose + D-Glucose 6-phosphate (R00839, EC 3.2.1.86). Catalysed by 6-phospho-beta-glucosidase: F0344_03100, F0344_24670.
Cellulose => Cellodextrin. Cellulose + H2O <=> Cellulose + Cellodextrin (R11307, EC 3.2.1.4). Catalysed by endoglucanase: F0344_09510, F0344_09515, F0344_09750, F0344_23205.
Cellodextrin => Cellobiose + D-Glucose. Cellodextrin + (n-2) H2O <=> (n-2) D-Glucose + Cellobiose (R02887, EC 3.2.1.21). Catalysed by beta-glucosidase: F0344_03235, F0344_09155, F0344_26220; beta-glucosidase: F0344_11550, F0344_23360, F0344_34000.
Cellodextrin <=> Cellobiose (R11308, EC 3.2.1.4, 3.2.1.91). Catalysed by endoglucanase: F0344_09510, F0344_09515, F0344_09750, F0344_23205; cellulose 1,4-beta-cellobiosidase: F0344_33735.
Starch <=> Dextrin + Maltose (R02112, EC 3.2.1.1). Catalysed by alpha-amylase: F0344_27300; maltose alpha-D-glucosyltransferase / alpha-amylase: treS (F0344_09590).
Maltose => D-Glucose. Maltose + H2O <=> 2 D-Glucose (R00028, EC 3.2.1.20). Catalysed by alpha-glucosidase: F0344_27290, F0344_31495.
Maltose <=> alpha,alpha-Trehalose (R01557, EC 5.4.99.16). Catalysed by maltose alpha-D-glucosyltransferase / alpha-amylase: treS.
Maltose => Maltose 6'-phosphate. Protein N(pi)-phospho-L-histidine + Maltose <=> Protein histidine + Maltose 6'-phosphate (R04111, EC 2.7.1.208). Catalysed by sugar PTS system EIIA component: F0344_31515.
Maltose => D-Glucose + Amylose. Amylose + n D-Glucose <=> n Maltose (R05196, EC 2.4.1.25). Catalysed by 4-alpha-glucanotransferase: malQ.
Maltose => alpha-Maltose 1-phosphate. ATP + Maltose <=> ADP + alpha-Maltose 1-phosphate (R09945, EC 2.7.1.175). Catalysed by maltokinase: F0344_09595.
Maltodextrin => Maltose. Maltodextrin + H2O <=> Maltose (R11262, EC 3.2.1.1). Catalysed by alpha-amylase: F0344_27300; maltose alpha-D-glucosyltransferase / alpha-amylase: treS.
Sucrose => D-Glucose + D-Fructose. Sucrose + H2O <=> D-Fructose + D-Glucose (R00801, EC 3.2.1.20). Catalysed by alpha-glucosidase: F0344_27290, F0344_31495.
D-Fructose => D-Fructose 6-phosphate. ATP + D-Fructose <=> ADP + D-Fructose 6-phosphate (R00760, EC 2.7.1.4). Catalysed by fructokinase: F0344_33250.
beta-D-Glucoside => D-Glucose. beta-D-Glucoside + H2O <=> D-Glucose + ROH (R03527, EC 3.2.1.21). Catalysed by beta-glucosidase: F0344_03235, F0344_09155, F0344_26220; beta-glucosidase: F0344_11550, F0344_23360, F0344_34000.

Compounds on the reference map, across all species
UDP-glucose; D-Glucose; D-Fructose 6-phosphate; Sucrose; D-Glucose 6-phosphate; D-Fructose; D-Glucose 1-phosphate; Cellobiose; Maltose; Isomaltose; Starch; Dextran; GDP-glucose; ADP-glucose; CDP-glucose; beta-D-Glucose 1-phosphate; alpha,alpha'-Trehalose 6-phosphate; Amylose; Dextrin; Cellulose; beta-D-Glucoside; 1,3-beta-D-Glucan; Cyclomaltodextrin; alpha,alpha-Trehalose; alpha-D-Glucose 1,6-bisphosphate; Levanbiose; Cellodextrin; Maltodextrin; Sucrose 6'-phosphate; Maltose 6'-phosphate; (2,1-beta-D-Fructosyl)n; 6-Phospho-beta-D-glucosyl-(1,4)-D-glucose; 3-Ketosucrose; Levan; 1-alpha-D-[(1->4)-alpha-D-Glucosyl](n-1)-alpha-D-glucopyranoside; Sucrose 6-phosphate; alpha-Maltose 1-phosphate

Related pathways
Glycolysis / Gluconeogenesis; Amino sugar and nucleotide sugar metabolism
